One subsystem of AGORA2 Kocuria rhizophila P7 4, a genome-scale metabolic model of Kocuria rhizophila P7 4, version 2.01: 3 reactions and 9 genes.
Reactions are grouped by the subsystem they have in other AGORA2 strains.

1. 3alpha,7alpha,24-trihydroxy-5beta-cholestanoyl-CoA oxidoreductase (NAD)
   25(S)-trihydroxycoprostanoyl-CoA + NAD+ <=> 3a,7a-Dihydroxy-5b-24-oxocholestanoyl-CoA + H+ + NADH  (cytoplasm)
   Genes: GGK_RS0104725 or GGK_RS0108765 or GGK_RS0109700 or WP_050899529.1 or GGK_RS0111640 or WP_019309857.1

2. cholesterol ester acylhydrolase
   H2O + cholesterol ester <=> R total 2 position + cholesterol + H+  (cytoplasm)
   Genes: WP_019310767.1 or GGK_RS0109730

3. 20Alpha-Hydroxycholesterol, Hydrogen-Donor:Oxygen Oxidoreductase (17-Alpha-Hydroxylating), EC 1.14.99.9
   20-hydroxycholesterol + H+ + NADPH + O2 => 17Alpha,20Alpha-Dihydroxycholesterol + H2O + NADP+  (cytoplasm)
   Genes: WP_029603655.1
   KEGG R04853

Subsystem: Steroid metabolism